Organism: Marisediminitalea aggregata. Proteins placed by automatic annotation (unreviewed entries).

Member: enoyl-[acyl-carrier-protein] reductase (NADH) (EC 1.3.1.9); trans-2-enoyl-CoA reductase (NAD(+)) (EC 1.3.1.44). Genes: fabV (SAMN05216361_4219, A0A1M5RSG6)
  a 2,3-saturated acyl-[ACP] + NAD(+) = a (2E)-enoyl-[ACP] + NADH + H(+) [RHEA:10240]
  a 2,3-saturated acyl-CoA + NAD(+) = a (2E)-enoyl-CoA + NADH + H(+) [RHEA:18177]
Member: beta-ketoacyl-[acyl-carrier-protein] synthase III (EC 2.3.1.180). Genes: fabH (SAMN05216361_3785, A0A1M5Q907)
  malonyl-[ACP] + acetyl-CoA + H(+) = 3-oxobutanoyl-[ACP] + CO2 + CoA [RHEA:12080]
Member: 3-hydroxyacyl-[acyl-carrier-protein] dehydratase (EC 4.2.1.59); trans-2-decenoyl-[acyl-carrier-protein] isomerase (EC 5.3.3.14). Genes: fabA (SAMN05216361_3568, A0A1M5PRL2)
  a (3R)-hydroxyacyl-[ACP] = a (2E)-enoyl-[ACP] + H2O [RHEA:13097]
  (3R)-hydroxydecanoyl-[ACP] = (2E)-decenoyl-[ACP] + H2O [RHEA:41860]
  (2E)-decenoyl-[ACP] = (3Z)-decenoyl-[ACP] [RHEA:23568]
Member: 3-oxoacyl-[acyl-carrier-protein] reductase (EC 1.1.1.100). Genes: SAMN05216361_3783 (A0A1M5Q9X8)
  a (3R)-hydroxyacyl-[ACP] + NADP(+) = a 3-oxoacyl-[ACP] + NADPH + H(+) [RHEA:17397]
Member: beta-ketoacyl-[acyl-carrier-protein] synthase I (EC 2.3.1.41). Genes: SAMN05216361_2164 (A0A1M5JMA6)
  a fatty acyl-[ACP] + malonyl-[ACP] + H(+) = a 3-oxoacyl-[ACP] + holo-[ACP] + CO2 [RHEA:22836]
  (3Z)-decenoyl-[ACP] + malonyl-[ACP] + H(+) = 3-oxo-(5Z)-dodecenoyl-[ACP] + holo-[ACP] + CO2 [RHEA:54940]
Member: beta-ketoacyl-[acyl-carrier-protein] synthase I (EC 2.3.1.41); beta-ketoacyl-[acyl-carrier-protein] synthase II (EC 2.3.1.179). Genes: SAMN05216361_3781 (A0A1M5Q8E3)
  a fatty acyl-[ACP] + malonyl-[ACP] + H(+) = a 3-oxoacyl-[ACP] + holo-[ACP] + CO2 [RHEA:22836]
  (9Z)-hexadecenoyl-[ACP] + malonyl-[ACP] + H(+) = 3-oxo-(11Z)-octadecenoyl-[ACP] + holo-[ACP] + CO2 [RHEA:55040]
Other members. Genes: SAMN05216361_0721 (A0A1M5F8A9), acpP (SAMN05216361_3782, A0A1M5Q9U7)

Pathway: fatty acid biosynthesis (lipid metabolism) in Marisediminitalea aggregata.
